# Vang0217s00080 targets (part 1 of 2)

Organism: Vigna angularis
Source: PlantRegMap
Method: promoter scan with the factor's binding motif, no further support

Genes with the motif in their promoter (2893):
Vang0002ss00160, Vang0002ss00230, Vang0002ss00280, Vang0002ss00360, Vang0002ss00430, Vang0002ss00500, Vang0002ss00570, Vang0002ss00610, Vang0002ss00660, Vang0002ss00710, Vang0002ss00750, Vang0002ss00810, Vang0002ss00910, Vang0002ss01110, Vang0002ss01150, Vang0002ss01170, Vang0002ss01370, Vang0002ss01490, Vang0002ss01580, Vang0002ss01630, Vang0002ss01690, Vang0002ss02040, Vang0002ss02300, Vang0004ss00070, Vang0004ss00120,
Vang0004ss00170, Vang0004ss00230, Vang0004ss00520, Vang0004ss00600, Vang0004ss00640, Vang0004ss00700, Vang0004ss00710, Vang0004ss00740, Vang0004ss00810, Vang0004ss00850, Vang0004ss00860, Vang0004ss00880, Vang0005s00010, Vang0005s00050, Vang0005s00080, Vang0005s00200, Vang0005s00340, Vang0005s00430, Vang0005s00610, Vang0005s00660, Vang0005s00820, Vang0005s00870, Vang0005s00960, Vang0005s01200, Vang0005s01380,
Vang0005s01430, Vang0005s01510, Vang0005s01660, Vang0005s01740, Vang0005s01860, Vang0005s01880, Vang0005s01890, Vang0010ss00060, Vang0010ss00170, Vang0010ss00250, Vang0010ss00570, Vang0010ss00590, Vang0010ss00660, Vang0010ss00680, Vang0010ss00710, Vang0010ss00720, Vang0010ss00730, Vang0010ss00850, Vang0010ss00870, Vang0010ss00990, Vang0010ss01040, Vang0010ss01150, Vang0010ss01180, Vang0010ss01280, Vang0010ss01360,
Vang0010ss01500, Vang0010ss01540, Vang0010ss01580, Vang0010ss01600, Vang0010ss01760, Vang0010ss01940, Vang0010ss02200, Vang0010ss02250, Vang0010ss02470, Vang0010ss02580, Vang0010ss02640, Vang0010ss02680, Vang0010ss02700, Vang0010ss02710, Vang0010ss02720, Vang0010ss02800, Vang0010ss02810, Vang0010ss02880, Vang0010ss02960, Vang0010ss03060, Vang0010ss03080, Vang0010ss03110, Vang0010ss03120, Vang0010ss03210, Vang0011ss00100,
Vang0011ss00110, Vang0011ss00120, Vang0011ss00210, Vang0011ss00370, Vang0013ss00080, Vang0013ss00230, Vang0013ss00400, Vang0013ss00640, Vang0013ss00680, Vang0013ss00730, Vang0013ss00770, Vang0013ss00880, Vang0013ss00980, Vang0013ss01070, Vang0013ss01190, Vang0013ss01210, Vang0016ss00120, Vang0016ss00160, Vang0016ss00260, Vang0016ss00360, Vang0016ss00370, Vang0017s00130, Vang0017s00390, Vang0017s00400, Vang0017s00440,
Vang0017s00450, Vang0017s00460, Vang0017s00520, Vang0017s00530, Vang0017s00670, Vang0017s00680, Vang0017s00700, Vang0017s00760, Vang0017s00890, Vang0017s00970, Vang0017s01080, Vang0021ss00100, Vang0021ss00120, Vang0021ss00130, Vang0021ss00170, Vang0021ss00280, Vang0021ss00350, Vang0021ss00430, Vang0021ss00530, Vang0021ss00550, Vang0021ss00570, Vang0021ss00690, Vang0021ss00810, Vang0021ss00840, Vang0021ss00970,
Vang0021ss01040, Vang0021ss01080, Vang0021ss01310, Vang0021ss01360, Vang0021ss01430, Vang0021ss01450, Vang0021ss01490, Vang0021ss01530, Vang0021ss01590, Vang0021ss01690, Vang0021ss01740, Vang0021ss01750, Vang0021ss01800, Vang0021ss01900, Vang0021ss01980, Vang0021ss02070, Vang0021ss02130, Vang0021ss02160, Vang0021ss02170, Vang0021ss02270, Vang0021ss02300, Vang0021ss02450, Vang0021ss02540, Vang0021ss02550, Vang0021ss02580,
Vang0021ss02760, Vang0021ss02810, Vang0022ss00010, Vang0022ss00200, Vang0022ss00230, Vang0022ss00240, Vang0022ss00280, Vang0022ss00290, Vang0022ss00310, Vang0022ss00400, Vang0022ss00500, Vang0022ss00560, Vang0022ss00660, Vang0022ss01040, Vang0022ss01120, Vang0022ss01140, Vang0022ss01200, Vang0022ss01230, Vang0022ss01240, Vang0022ss01270, Vang0022ss01330, Vang0022ss01340, Vang0022ss01350, Vang0022ss01440, Vang0022ss01500,
Vang0022ss01810, Vang0022ss01930, Vang0022ss02050, Vang0022ss02100, Vang0022ss02130, Vang0022ss02180, Vang0022ss02240, Vang0022ss02300, Vang0022ss02350, Vang0022ss02440, Vang0022ss02500, Vang0022ss02520, Vang0022ss02600, Vang0022ss02630, Vang0022ss02660, Vang0022ss02840, Vang0022ss02870, Vang0022ss02930, Vang0022ss02960, Vang0022ss03150, Vang0022ss03410, Vang0022ss03420, Vang0022ss03680, Vang0022ss03740, Vang0022ss03770,
Vang0022ss03980, Vang0022ss04010, Vang0022ss04020, Vang0022ss04070, Vang0022ss04090, Vang0022ss04110, Vang0022ss04280, Vang0022ss04310, Vang0022ss04360, Vang0022ss04370, Vang0022ss04380, Vang0022ss04490, Vang0022ss04590, Vang0022ss04600, Vang0022ss04680, Vang0022ss04820, Vang0026ss00120, Vang0026ss00140, Vang0026ss00360, Vang0026ss00390, Vang0026ss00440, Vang0026ss00470, Vang0026ss00510, Vang0027ss00200, Vang0027ss00270,
Vang0027ss00350, Vang0027ss00400, Vang0027ss00520, Vang0027ss00570, Vang0027ss00920, Vang0027ss00960, Vang0029ss00230, Vang0029ss00360, Vang0029ss00480, Vang0029ss00530, Vang0029ss00790, Vang0030ss00200, Vang0030ss00270, Vang0032ss00050, Vang0032ss00140, Vang0032ss00190, Vang0032ss00570, Vang0032ss00580, Vang0032ss00650, Vang0032ss00710, Vang0032ss00770, Vang0032ss00800, Vang0032ss01110, Vang0032ss01220, Vang0032ss01230,
Vang0032ss01280, Vang0032ss01400, Vang0032ss01440, Vang0032ss01500, Vang0032ss01580, Vang0032ss01630, Vang0032ss01640, Vang0032ss01870, Vang0032ss01890, Vang0032ss02130, Vang0032ss02230, Vang0032ss02450, Vang0032ss02520, Vang0033ss00140, Vang0033ss00350, Vang0033ss00400, Vang0033ss00430, Vang0033ss00690, Vang0033ss00830, Vang0033ss01000, Vang0033ss01060, Vang0033ss01070, Vang0033ss01190, Vang0033ss01350, Vang0033ss01550,
Vang0033ss01600, Vang0033ss01740, Vang0038s00320, Vang0038s00410, Vang0038s00490, Vang0038s00660, Vang0038s00710, Vang0039ss00090, Vang0039ss00250, Vang0039ss00490, Vang0039ss00630, Vang0039ss00780, Vang0039ss00910, Vang0039ss01100, Vang0039ss01590, Vang0039ss01650, Vang0039ss01660, Vang0039ss01690, Vang0039ss01790, Vang0039ss01810, Vang0041s00120, Vang0041s00190, Vang0041s00280, Vang0041s00370, Vang0041s00470,
Vang0041s00540, Vang0041s00610, Vang0041ss00070, Vang0041ss00110, Vang0041ss00280, Vang0041ss00640, Vang0041ss00670, Vang0041ss00810, Vang0041ss00850, Vang0045ss00050, Vang0045ss00130, Vang0045ss00140, Vang0045ss00180, Vang0045ss00320, Vang0045ss00490, Vang0045ss00650, Vang0045ss00670, Vang0045ss00790, Vang0045ss00850, Vang0045ss00900, Vang0045ss01020, Vang0045ss01230, Vang0045ss01270, Vang0045ss01290, Vang0045ss01430,
Vang0045ss01440, Vang0045ss01520, Vang0045ss01530, Vang0045ss01570, Vang0045ss01610, Vang0045ss01660, Vang0045ss01700, Vang0045ss01710, Vang0051s00070, Vang0051s00130, Vang0051s00240, Vang0051s00370, Vang0051s00540, Vang0051s00620, Vang0052ss00010, Vang0052ss00020, Vang0052ss00120, Vang0052ss00130, Vang0052ss00140, Vang0052ss00230, Vang0053ss00090, Vang0053ss00100, Vang0053ss00120, Vang0053ss00200, Vang0053ss00310,
Vang0057s00020, Vang0057s00060, Vang0057s00190, Vang0057s00310, Vang0057ss00120, Vang0057ss00200, Vang0057ss00220, Vang0057ss00250, Vang0057ss00290, Vang0057ss00320, Vang0057ss00530, Vang0057ss00540, Vang0057ss00830, Vang0057ss01120, Vang0057ss01240, Vang0057ss01320, Vang0057ss01360, Vang0057ss01460, Vang0057ss01470, Vang0057ss01500, Vang0057ss01660, Vang0057ss01750, Vang0057ss01850, Vang0057ss01920, Vang0057ss01960,
Vang0057ss02040, Vang0057ss02060, Vang0057ss02090, Vang0057ss02180, Vang0057ss02250, Vang0057ss02290, Vang0057ss02350, Vang0058ss00060, Vang0058ss00120, Vang0058ss00130, Vang0058ss00220, Vang0058ss00290, Vang0058ss00380, Vang0058ss00550, Vang0058ss00670, Vang0058ss00710, Vang0058ss00820, Vang0062ss00080, Vang0062ss00170, Vang0062ss00200, Vang0062ss00250, Vang0062ss00260, Vang0062ss00270, Vang0062ss00380, Vang0062ss00750,
Vang0063ss00030, Vang0063ss00060, Vang0063ss00120, Vang0063ss00200, Vang0063ss00240, Vang0063ss00250, Vang0063ss00440, Vang0063ss00480, Vang0063ss00520, Vang0063ss00630, Vang0063ss00760, Vang0063ss00800, Vang0063ss00820, Vang0063ss00830, Vang0063ss00840, Vang0063ss00980, Vang0063ss00990, Vang0063ss01170, Vang0063ss01180, Vang0064ss00120, Vang0064ss00130, Vang0064ss00170, Vang0064ss00300, Vang0064ss00370, Vang0064ss00510,
Vang0064ss00530, Vang0064ss00650, Vang0064ss00710, Vang0064ss00770, Vang0065s00100, Vang0065s00180, Vang0065s00190, Vang0065s00330, Vang0065s00440, Vang0065s00510, Vang0065s00580, Vang0065ss00050, Vang0065ss00110, Vang0066ss00070, Vang0066ss00130, Vang0066ss00140, Vang0066ss00250, Vang0066ss00290, Vang0069ss00060, Vang0069ss00160, Vang0069ss00210, Vang0069ss00340, Vang0069ss00390, Vang0069ss00510, Vang0069ss00520,
Vang0069ss00650, Vang0069ss00660, Vang0069ss00780, Vang0069ss00790, Vang0069ss00930, Vang0069ss00990, Vang0069ss01000, Vang0069ss01030, Vang0069ss01080, Vang0069ss01140, Vang0069ss01150, Vang0069ss01200, Vang0069ss01300, Vang0069ss01430, Vang0069ss01510, Vang0069ss01680, Vang0069ss01820, Vang0069ss01840, Vang0069ss01920, Vang0069ss02030, Vang0069ss02120, Vang0069ss02130, Vang0069ss02160, Vang0069ss02170, Vang0070s00030,
Vang0070s00310, Vang0070s00340, Vang0070s00520, Vang0070s00670, Vang0071ss00110, Vang0071ss00180, Vang0071ss00190, Vang0071ss00410, Vang0071ss00670, Vang0071ss00690, Vang0071ss00820, Vang0071ss00840, Vang0071ss00860, Vang0071ss01000, Vang0071ss01040, Vang0076s00010, Vang0076s00030, Vang0076s00040, Vang0076s00090, Vang0076s00270, Vang0076s00290, Vang0076s00550, Vang0076s00590, Vang0082s00360, Vang0082s00390,
Vang0084s00150, Vang0084s00170, Vang0084s00250, Vang0084s00490, Vang0087s00250, Vang0087s00320, Vang0087s00370, Vang0087s00510, Vang0090s00180, Vang0090s00210, Vang0090s00240, Vang0090s00260, Vang0090s00280, Vang0090s00290, Vang0090s00490, Vang0103s00060, Vang0103s00220, Vang0103s00290, Vang0109s00110, Vang0109s00210, Vang0109s00370, Vang0109s00480, Vang0109s00520, Vang0109s00580, Vang0110s00030,
Vang0110s00110, Vang0110s00130, Vang0110s00140, Vang0110s00160, Vang0110s00220, Vang0110s00250, Vang0110s00260, Vang0110s00280, Vang0110s00300, Vang0110s00340, Vang0110s00350, Vang0110s00410, Vang0110s00510, Vang0112s00150, Vang0112s00310, Vang0114s00060, Vang0114s00180, Vang0114s00240, Vang0114s00280, Vang0114s00320, Vang0114s00350, Vang0114s00470, Vang0121s00070, Vang0121s00100, Vang0121s00200,
Vang0121s00290, Vang0121s00360, Vang0121s00540, Vang0121s00640, Vang0121s00700, Vang0126s00050, Vang0126s00070, Vang0126s00170, Vang0126s00300, Vang0134s00020, Vang0134s00100, Vang0134s00320, Vang0134s00400, Vang0134s00490, Vang0134s00580, Vang0137s00030, Vang0143s00010, Vang0143s00080, Vang0143s00130, Vang0143s00140, Vang0143s00170, Vang0143s00210, Vang0143s00280, Vang0145s00060, Vang0145s00310,
Vang0145s00320, Vang0145s00390, Vang0145s00440, Vang0145s00470, Vang0145s00490, Vang0145s00510, Vang0145s00560, Vang0145s00590, Vang0145s00650, Vang0145s00790, Vang0148s00160, Vang0148s00330, Vang0149s00160, Vang0149s00250, Vang0149s00280, Vang0149s00290, Vang0149s00330, Vang0155s00050, Vang0155s00130, Vang0155s00180, Vang0155s00240, Vang0155s00300, Vang0155s00360, Vang0156s00040, Vang0156s00050,
Vang0156s00350, Vang0156s00440, Vang0156s00480, Vang0159s00150, Vang0159s00210, Vang0159s00270, Vang0159s00460, Vang0162s00060, Vang0162s00070, Vang0162s00220, Vang0162s00260, Vang0162s00350, Vang0164s00070, Vang0164s00220, Vang0164s00420, Vang0171s00020, Vang0171s00090, Vang0171s00250, Vang0172s00010, Vang0172s00230, Vang0172s00260, Vang0172s00440, Vang0172s00480, Vang0172s00570, Vang0172s00600,
Vang0172s00620, Vang0173s00040, Vang0173s00230, Vang0173s00290, Vang0173s00310, Vang0174s00060, Vang0174s00150, Vang0174s00190, Vang0174s00200, Vang0174s00280, Vang0175s00010, Vang0175s00020, Vang0175s00090, Vang0175s00110, Vang0176s00110, Vang0176s00250, Vang0176s00260, Vang0176s00270, Vang0176s00280, Vang0176s00400, Vang0179s00090, Vang0182s00020, Vang0182s00030, Vang0182s00110, Vang0182s00310,
Vang0182s00330, Vang0182s00530, Vang0182s00590, Vang0184s00190, Vang0184s00320, Vang0184s00340, Vang0184s00490, Vang0184s00540, Vang0189s00170, Vang0189s00220, Vang0189s00230, Vang0190s00100, Vang0191s00040, Vang0196s00060, Vang0196s00160, Vang0196s00210, Vang0196s00230, Vang0197s00020, Vang0197s00120, Vang0197s00160, Vang0198s00040, Vang0198s00080, Vang0198s00130, Vang0198s00170, Vang0198s00330,
Vang01g00010, Vang01g00030, Vang01g00100, Vang01g00300, Vang01g00440, Vang01g00680, Vang01g00900, Vang01g00970, Vang01g01100, Vang01g01290, Vang01g01500, Vang01g01560, Vang01g01750, Vang01g01810, Vang01g01880, Vang01g02150, Vang01g02200, Vang01g02380, Vang01g02390, Vang01g02420, Vang01g02650, Vang01g02670, Vang01g02790, Vang01g02910, Vang01g03060,
Vang01g03090, Vang01g03160, Vang01g03180, Vang01g03240, Vang01g03260, Vang01g03410, Vang01g03530, Vang01g03660, Vang01g03770, Vang01g03780, Vang01g03990, Vang01g04070, Vang01g04160, Vang01g04200, Vang01g04210, Vang01g04230, Vang01g04270, Vang01g04300, Vang01g04310, Vang01g04330, Vang01g04410, Vang01g04440, Vang01g04470, Vang01g04490, Vang01g04650,
Vang01g04790, Vang01g04800, Vang01g04840, Vang01g04890, Vang01g04940, Vang01g04950, Vang01g05150, Vang01g05250, Vang01g05260, Vang01g05320, Vang01g05440, Vang01g05450, Vang01g05510, Vang01g05590, Vang01g05620, Vang01g05650, Vang01g05700, Vang01g05710, Vang01g05750, Vang01g05860, Vang01g05950, Vang01g06030, Vang01g06060, Vang01g06080, Vang01g06170,
Vang01g06290, Vang01g06310, Vang01g06320, Vang01g06370, Vang01g06820, Vang01g06890, Vang01g06940, Vang01g07020, Vang01g07060, Vang01g07080, Vang01g07380, Vang01g07620, Vang01g07660, Vang01g07810, Vang01g08380, Vang01g08490, Vang01g08650, Vang01g08720, Vang01g08890, Vang01g09020, Vang01g09200, Vang01g09230, Vang01g09250, Vang01g09530, Vang01g09580,
Vang01g09590, Vang01g09640, Vang01g09650, Vang01g09680, Vang01g09780, Vang01g09820, Vang01g09870, Vang01g10030, Vang01g10120, Vang01g10150, Vang01g10390, Vang01g10400, Vang01g10490, Vang01g10710, Vang01g10720, Vang01g10900, Vang01g10950, Vang01g11020, Vang01g11150, Vang01g11260, Vang01g11310, Vang01g11600, Vang01g11640, Vang01g11650, Vang01g11670,
Vang01g11800, Vang01g11870, Vang01g11900, Vang01g12030, Vang01g12140, Vang01g12490, Vang01g12630, Vang01g12660, Vang01g12680, Vang01g12720, Vang01g12770, Vang01g13040, Vang01g13430, Vang01g13470, Vang01g13540, Vang01g13580, Vang01g13660, Vang01g13700, Vang01g13840, Vang01g13970, Vang01g13980, Vang01g14050, Vang01g14130, Vang01g14210, Vang01g14270,
Vang01g14290, Vang01g14300, Vang01g14310, Vang01g14320, Vang01g14500, Vang01g14640, Vang01g14660, Vang01g14680, Vang01g14810, Vang01g14940, Vang01g15050, Vang01g15220, Vang01g15230, Vang01g15290, Vang01g15330, Vang01g15380, Vang01g15390, Vang01g15470, Vang01g15660, Vang01g15670, Vang01g15700, Vang01g15900, Vang01g16010, Vang01g16220, Vang01g16270,
Vang01g16340, Vang01g16370, Vang01g16380, Vang01g16470, Vang01g16550, Vang01g16770, Vang01g16840, Vang01g16980, Vang01g17000, Vang01g17250, Vang01g17400, Vang01g17460, Vang01g17540, Vang01g17610, Vang01g17650, Vang01g17700, Vang01g17710, Vang01g17910, Vang01g18100, Vang01g18270, Vang01g18350, Vang01g18390, Vang01g18420, Vang01g18440, Vang01g18570,
Vang01g18580, Vang01g18650, Vang01g18690, Vang01g18750, Vang01g18770, Vang01g18800, Vang01g18970, Vang01g18980, Vang01g19000, Vang01g19030, Vang01g19270, Vang01g19320, Vang01g19390, Vang0200s00060, Vang0200s00140, Vang0200s00180, Vang0200s00210, Vang0200s00220, Vang0203s00090, Vang0203s00290, Vang0204s00020, Vang0204s00070, Vang0204s00260, Vang0204s00300, Vang0204s00360,
Vang0205s00030, Vang0205s00060, Vang0205s00070, Vang0206s00170, Vang0206s00190, Vang0206s00260, Vang0206s00310, Vang0214s00030, Vang0214s00120, Vang0214s00160, Vang0216s00010, Vang0216s00130, Vang0216s00260, Vang0216s00270, Vang0216s00370, Vang0217s00010, Vang0217s00090, Vang0217s00150, Vang0217s00190, Vang0217s00240, Vang0217s00260, Vang0221s00180, Vang0221s00220, Vang0228s00280, Vang0229s00110,
Vang0229s00310, Vang0236s00070, Vang0236s00080, Vang0236s00290, Vang0236s00400, Vang0236s00410, Vang0238s00110, Vang0238s00210, Vang0238s00230, Vang0248s00040, Vang0248s00090, Vang0248s00200, Vang0254s00050, Vang0254s00060, Vang0254s00110, Vang0254s00130, Vang0255s00060, Vang0255s00170, Vang0255s00230, Vang0256s00130, Vang0256s00140, Vang0256s00160, Vang0256s00250, Vang0256s00260, Vang0259s00020,
Vang0259s00120, Vang0260s00140, Vang0260s00260, Vang0268s00130, Vang0268s00220, Vang0268s00300, Vang0268s00380, Vang0272s00090, Vang0272s00100, Vang0272s00190, Vang0273s00020, Vang0273s00040, Vang0273s00110, Vang0273s00170, Vang0273s00260, Vang0273s00340, Vang0276s00070, Vang0276s00130, Vang0278s00050, Vang0278s00140, Vang0279s00040, Vang0279s00180, Vang0279s00200, Vang0286s00160, Vang0291s00150,
Vang0291s00160, Vang0293s00110, Vang0293s00160, Vang0295s00190, Vang02g00020, Vang02g00140, Vang02g00170, Vang02g00230, Vang02g00350, Vang02g00640, Vang02g00720, Vang02g00960, Vang02g01070, Vang02g01080, Vang02g01470, Vang02g01540, Vang02g01580, Vang02g01590, Vang02g01800, Vang02g01810, Vang02g01850, Vang02g01980, Vang02g01990, Vang02g02100, Vang02g02190,
Vang02g02270, Vang02g02280, Vang02g02290, Vang02g02410, Vang02g02720, Vang02g02960, Vang02g02980, Vang02g03040, Vang02g03150, Vang02g03190, Vang02g03510, Vang02g03600, Vang02g03670, Vang02g03760, Vang02g03810, Vang02g04040, Vang02g04100, Vang02g04150, Vang02g04300, Vang02g04400, Vang02g04470, Vang02g04720, Vang02g04730, Vang02g04770, Vang02g04830,
Vang02g04870, Vang02g04930, Vang02g04990, Vang02g05050, Vang02g05060, Vang02g05130, Vang02g05180, Vang02g05270, Vang02g05490, Vang02g05540, Vang02g05740, Vang02g05880, Vang02g05930, Vang02g05980, Vang02g06000, Vang02g06200, Vang02g06240, Vang02g06330, Vang02g06380, Vang02g06500, Vang02g06640, Vang02g06700, Vang02g06850, Vang02g06870, Vang02g06930,
Vang02g07130, Vang02g07160, Vang02g07290, Vang02g07340, Vang02g07350, Vang02g07370, Vang02g07400, Vang02g07460, Vang02g07470, Vang02g07500, Vang02g07540, Vang02g07640, Vang02g07680, Vang02g07870, Vang02g07880, Vang02g07900, Vang02g07940, Vang02g08080, Vang02g08120, Vang02g08400, Vang02g08490, Vang02g08510, Vang02g08570, Vang02g08900, Vang02g09120,
Vang02g09250, Vang02g09340, Vang02g09360, Vang02g09380, Vang02g09390, Vang02g09420, Vang02g09620, Vang02g09720, Vang02g09770, Vang02g09820, Vang02g09830, Vang02g09860, Vang02g09870, Vang02g09920, Vang02g09980, Vang02g10000, Vang02g10190, Vang02g10350, Vang02g10360, Vang02g10520, Vang02g10580, Vang02g10820, Vang02g11010, Vang02g11290, Vang02g11420,
Vang02g11470, Vang02g11640, Vang02g11680, Vang02g11830, Vang02g12160, Vang02g12270, Vang02g12420, Vang02g12450, Vang02g12470, Vang02g12630, Vang02g12720, Vang02g12970, Vang02g12980, Vang02g13190, Vang02g13370, Vang02g13440, Vang02g13490, Vang02g13630, Vang02g13760, Vang02g13820, Vang02g13920, Vang02g13950, Vang02g13970, Vang02g14040, Vang02g14390,
Vang02g14420, Vang02g14520, Vang02g14860, Vang02g14950, Vang02g15050, Vang02g15220, Vang02g15250, Vang02g15400, Vang02g15460, Vang02g15500, Vang02g15570, Vang02g15610, Vang02g15630, Vang02g15810, Vang0300s00040, Vang0300s00120, Vang0300s00240, Vang0300s00270, Vang0304s00190, Vang0308s00040, Vang0308s00230, Vang0309s00040, Vang0309s00110, Vang0312s00070, Vang0313s00100,
Vang0313s00220, Vang0318s00070, Vang0318s00170, Vang0319s00010, Vang0319s00150, Vang0322s00120, Vang0323s00070, Vang0323s00110, Vang0326s00020, Vang0326s00100, Vang0332s00060, Vang0333s00030, Vang0333s00040, Vang0333s00050, Vang0333s00170, Vang0335s00090, Vang0336s00110, Vang0336s00140, Vang0336s00150, Vang0337s00140, Vang0346s00060, Vang0346s00090, Vang0346s00140, Vang0349s00060, Vang0349s00200,
Vang0351s00180, Vang0351s00190, Vang0357s00020, Vang0357s00080, Vang0361s00020, Vang0361s00060, Vang0363s00150, Vang0364s00010, Vang0364s00030, Vang0364s00160, Vang0364s00190, Vang0370s00020, Vang0370s00050, Vang0370s00070, Vang0370s00130, Vang0370s00260, Vang0372s00010, Vang0372s00200, Vang0374s00040, Vang0374s00050, Vang0374s00200, Vang0376s00160, Vang0376s00170, Vang0376s00180, Vang0378s00060,
Vang0378s00100, Vang0380s00120, Vang0387s00050, Vang0387s00060, Vang0387s00180, Vang0387s00190, Vang0387s00240, Vang0387s00340, Vang0388s00040, Vang0392s00030, Vang0394s00040, Vang0394s00090, Vang0394s00160, Vang0394s00170, Vang0395s00010, Vang0395s00040, Vang0395s00080, Vang0395s00110, Vang0397s00160, Vang03g00030, Vang03g00200, Vang03g00460, Vang03g00640, Vang03g00780, Vang03g00860,
Vang03g00910, Vang03g01100, Vang03g01300, Vang03g01400, Vang03g01430, Vang03g01520, Vang03g01730, Vang03g01890, Vang03g01990, Vang03g02090, Vang03g02160, Vang03g02320, Vang03g02330, Vang03g02340, Vang03g02480, Vang03g02510, Vang03g02560, Vang03g02620, Vang03g02690, Vang03g02740, Vang03g03060, Vang03g03090, Vang03g03140, Vang03g03160, Vang03g03210,
Vang03g03220, Vang03g03290, Vang03g03360, Vang03g03430, Vang03g03520, Vang03g03580, Vang03g03740, Vang03g03830, Vang03g03860, Vang03g03900, Vang03g04160, Vang03g04180, Vang03g04190, Vang03g04260, Vang03g04410, Vang03g04420, Vang03g04480, Vang03g04620, Vang03g04640, Vang03g04920, Vang03g05120, Vang03g05160, Vang03g05230, Vang03g05300, Vang03g05330,
Vang03g05340, Vang03g05380, Vang03g05400, Vang03g05470, Vang03g05510, Vang03g05560, Vang03g05650, Vang03g05710, Vang03g05750, Vang03g05770, Vang03g05990, Vang03g06420, Vang03g06580, Vang03g06630, Vang03g06770, Vang03g06850, Vang03g07000, Vang03g07140, Vang03g07200, Vang03g07230, Vang03g07320, Vang03g07400, Vang03g07530, Vang03g07590, Vang03g07660,
Vang03g07790, Vang03g07840, Vang03g07930, Vang03g07940, Vang03g08030, Vang03g08060, Vang03g08070, Vang03g08120, Vang03g08160, Vang03g08200, Vang03g08230, Vang03g08240, Vang03g08330, Vang03g08380, Vang03g08470, Vang03g08580, Vang03g08630, Vang03g08680, Vang03g08690, Vang03g08790, Vang03g09220, Vang03g09280, Vang03g09290, Vang03g09310, Vang03g09330,
Vang03g09340, Vang03g09350, Vang03g09540, Vang03g09580, Vang03g09600, Vang03g09620, Vang03g09730, Vang03g09760, Vang03g09770, Vang03g09820, Vang03g09880, Vang03g09940, Vang03g09980, Vang03g10010, Vang03g10100, Vang03g10140, Vang03g10170, Vang03g10240, Vang03g10300, Vang03g10410, Vang03g10500, Vang03g10580, Vang03g10640, Vang03g10700, Vang03g10760,
Vang03g10810, Vang03g10940, Vang03g11000, Vang03g11050, Vang03g11160, Vang03g11290, Vang03g11430, Vang03g11730, Vang03g11740, Vang03g11770, Vang03g11920, Vang03g11940, Vang03g12190, Vang03g12230, Vang03g12280, Vang03g12370, Vang03g12450, Vang03g12500, Vang03g12540, Vang03g12610, Vang03g12790, Vang03g12810, Vang03g13020, Vang03g13160, Vang03g13400
